Carbohydrate-active enzymes of one genome, by CAZy family (locus or protein name [GenBank protein]).
Glycoside Hydrolases (GH) in 3 proteins; GlycosylTransferases (GT) in 29 proteins; Carbohydrate Esterases (CE) in 1 proteins; Carbohydrate-Binding Modules (CBM) in 1 proteins

GH23
  HPF28_0723 [BAW51675.1]
GH23+CBM50
  HPF28_1526 [BAW52482.1]
GH33
  HPF28_0583 [BAW51533.1]
GT2
  HPF28_0113 [BAW51061.1]
GT4
  HPF28_0998 (CapJ) [BAW51950.1]
GT8
  HPF28_0237 (RfaJ) (fragment) [BAW51186.1]
  HPF28_0238 (fragment) [BAW51187.1]
  HPF28_1068 [BAW52021.1]
  HPF28_1069 [BAW52022.1]
  HPF28_1340 [BAW52293.1]
  HPF28_0167 [BAW51115.1]
GT9
  HPF28_1158 [BAW52111.1]
  HPF28_1246 [BAW52199.1]
  HPF28_0310 [BAW51259.1]
  HPF28_0486 [BAW51436.1]
GT10
  HPF28_0717 (fragment) [BAW51669.1]
  HPF28_1039 [BAW51992.1]
GT11
  HPF28_0104 (fragment) [BAW51052.1]
  HPF28_0105 (fragment) [BAW51053.1]
GT19
  HPF28_0881 [BAW51833.1]
GT25
  HPF28_0624 (fragment) [BAW51575.1]
  HPF28_0823 [BAW51775.1]
  HPF28_0845 [BAW51797.1]
  HPF28_0623 [BAW51574.1]
GT28
  HPF28_1118 (MurG) [BAW52071.1]
GT30
  HPF28_0964 [BAW51916.1]
GT51
  HPF28_0602 [BAW51553.1]
GT82
  HPF28_0248 [BAW51197.1]
GT119
  HPF28_0759 (MreB) [BAW51711.1]
  HPF28_1515 [BAW52471.1]
GT121
  HPF28_0435 [BAW51385.1]
GTnc
  HPF28_0354 [BAW51303.1]
CE11
  HPF28_0421 (LpxC) [BAW51371.1]

Together, these records describe Helicobacter pylori F28.